# RNA homeostasis > mRNA silencing > transacting siRNA pathway > siRNA polymerase *(RDR1)

Organism: Solanum tuberosum
Source: MapMan bin assignment (Mercator4 v7, UniTato)

Genes assigned to this bin (2):
- Soltu.DM.05G005540
- Soltu.DM.05G005560

Identifier: 16.5.2.2
Parent bin: RNA homeostasis > mRNA silencing > transacting siRNA pathway
